# External stimuli response > gravity > sensing and signalling > LAZY signalling protein factor

Organism: Arabidopsis thaliana
Source: MapMan bin assignment (Mercator4 X4, Ensembl Plants 39)

Genes assigned to this bin (5):
AT1G17400, AT1G19115, AT1G72490, AT3G27025, AT5G14090

Identifier: 26.2.1.2
Parent bin: External stimuli response > gravity > sensing and signalling
